A KEGG organism pathway
Organism: Francisella orientalis Toba 04 (Prokaryotes > Bacteria > other Gammaproteobacteria > Francisella)
Derived from the reference map by orthology, which does not show that the pathway is active here.

## Reaction sequence 1 (genes listed for only part of it)
Step 1: UDP-N-acetyl-alpha-D-glucosamine => UDP-3-O-(3-hydroxytetradecanoyl)-N-acetylglucosamine. (3R)-3-Hydroxytetradecanoyl-[acyl-carrier protein] + UDP-N-acetyl-alpha-D-glucosamine <=> Acyl-carrier protein + UDP-3-O-(3-hydroxytetradecanoyl)-N-acetylglucosamine (R04567, EC 2.3.1.129). Catalysed by UDP-N-acetylglucosamine acyltransferase: OOM_0746.
Step 2: UDP-3-O-(3-hydroxytetradecanoyl)-N-acetylglucosamine => UDP-3-O-(3-hydroxytetradecanoyl)-D-glucosamine. UDP-3-O-(3-hydroxytetradecanoyl)-N-acetylglucosamine + H2O <=> UDP-3-O-(3-hydroxytetradecanoyl)-D-glucosamine + Acetate (R04587, EC 3.5.1.108). Catalysed by UDP-3-O-[3-hydroxymyristoyl] N-acetylglucosamine deacetylase: OOM_0143.
Step 3: UDP-3-O-(3-hydroxytetradecanoyl)-D-glucosamine => UDP-2,3-bis(3-hydroxytetradecanoyl)glucosamine. UDP-3-O-(3-hydroxytetradecanoyl)-D-glucosamine + (3R)-3-Hydroxytetradecanoyl-[acyl-carrier protein] <=> UDP-2,3-bis(3-hydroxytetradecanoyl)glucosamine + Acyl-carrier protein (R04550, EC 2.3.1.191). Catalysed by UDP-3-O-[3-hydroxymyristoyl] glucosamine N-acyltransferase: OOM_0744.
Step 4: UDP-2,3-bis(3-hydroxytetradecanoyl)glucosamine => Lipid X. UDP-2,3-bis(3-hydroxytetradecanoyl)glucosamine + H2O <=> UMP + Lipid X (R04549, EC 3.6.1.54). Catalysed by UDP-2,3-diacylglucosamine hydrolase: OOM_1099.
Step 5: UDP-2,3-bis(3-hydroxytetradecanoyl)glucosamine + Lipid X => Lipid A disaccharide. UDP-2,3-bis(3-hydroxytetradecanoyl)glucosamine + Lipid X <=> UDP + Lipid A disaccharide (R04606, EC 2.4.1.182). Catalysed by lipid-A-disaccharide synthase: OOM_0747.
Step 6: Lipid A disaccharide => 2,3,2'3'-Tetrakis(3-hydroxytetradecanoyl)-D-glucosaminyl-1,6-beta-D-glucosamine 1,4'-bisphosphate. ATP + Lipid A disaccharide <=> ADP + 2,3,2'3'-Tetrakis(3-hydroxytetradecanoyl)-D-glucosaminyl-1,6-beta-D-glucosamine 1,4'-bisphosphate (R04657, EC 2.7.1.130). Catalysed by tetraacyldisaccharide 4'-kinase: OOM_0603.
Step 7: 2,3,2'3'-Tetrakis(3-hydroxytetradecanoyl)-D-glucosaminyl-1,6-beta-D-glucosamine 1,4'-bisphosphate => 3-Deoxy-D-manno-octulosonyl-lipid IV(A). Reaction R04658. No gene is listed for this step.
Step 8: 3-Deoxy-D-manno-octulosonyl-lipid IV(A) => KDO2-lipid IVA. Reaction R05074. No gene is listed for this step.
Step 9: KDO2-lipid IVA => Lauroyl-KDO2-lipid IV(A). Dodecanoyl-[acyl-carrier protein] + KDO2-lipid IVA <=> Lauroyl-KDO2-lipid IV(A) + Acyl-carrier protein (R05146, EC 2.3.1.241). Catalysed by Kdo2-lipid IVA lauroyltransferase/acyltransferase: OOM_0046, OOM_0047.
Step 10: Lauroyl-KDO2-lipid IV(A) => KDO2-lipid A. Reaction R05075. No gene is listed for this step.

## Further reactions
Octadecanoyl-[acyl-carrier protein] + H. pylori KDO2-lipid IVA <=> Stearoyl-KDO2-lipid IVA + Acyl-carrier protein (R12193, EC 2.3.1.-). Catalysed by Kdo2-lipid IVA lauroyltransferase/acyltransferase: OOM_0046, OOM_0047.

The pathway described above: Lipopolysaccharide biosynthesis - Francisella orientalis Toba 04
KEGG pathway fna00540
Class: Metabolism > Glycan biosynthesis and metabolism

Lipopolysaccharide (LPS) is the major component of the outer membrane of Gram-negative bacteria consisting of three domains: a hydrophobic anchor called lipid A, a non-repeating core oligosaccharide (OS) and a repetitive glycan polymer called O-antigen or O-polysaccharide (O-PS). The enzymes for the biosynthesis of lipid A are well conserved among Gram-negative bacterial species. The core OS connecting lipid A with O-antigen is divided into inner and outer parts. Five core types, K-12 and R1-R4, are identified in Escherichia coli, with the common inner part composed of Kdo (ketodeoxyoctulosonic acid) and Hep (heptose) residues and the outer part made of various sugar residues. O-antigen is the most variable part used for serotyping of pathogenic Escherichia coli, where about 170 types are known. All three domains are involved in toxicity, pathogenicity, antimicrobial resistance and other activities.
